AMP biosynthesis via salvage pathway in Peptoclostridium acidaminophilum DSM 3953

Class: Purine metabolism. Proteins placed by automatic annotation (unreviewed entries).

Sub-pathway: AMP from ADP
Step 1 of 1: adenylate kinase (EC 2.7.4.3). Genes: adk (EAL2_c01780, W8U3E2)
  AMP + ATP = 2 ADP [RHEA:12973]

Sub-pathway: AMP from adenine
Step 1 of 1: adenine phosphoribosyltransferase (EC 2.4.2.7). Genes: apt (EAL2_c09750, W8T3D3)
  AMP + diphosphate = 5-phospho-alpha-D-ribose 1-diphosphate + adenine [RHEA:16609]
